Pathway: Collecting duct acid secretion - Hyaena hyaena (striped hyena)
KEGG pathway hhv04966
Organism: Hyaena hyaena (striped hyena) (Eukaryotes > Animals > Mammals > Carnivora)
Genes are placed on KEGG's reference pathway by orthology. The organism may not use every step.
Class: Organismal Systems > Excretory system

[Genes]
* ATP4A (120243462): potassium-transporting ATPase alpha chain 1 [K01542; EC 7.2.2.19]
* ATP4B (120223456): potassium-transporting ATPase subunit beta [K01543; EC 7.2.2.19]
* ATP6V1A (120248329): V-type proton ATPase catalytic subunit A [K02145; EC 7.1.2.2]
* ATP6V0D1 (120224274): V-type proton ATPase subunit d 1 [K02146]
* ATP6V0D2 (120246135): V-type proton ATPase subunit d 2 [K02146]
* ATP6V1B2 (120234008): V-type proton ATPase subunit B, brain isoform [K02147]
* ATP6V1B1 (120236666): V-type proton ATPase subunit B, kidney isoform [K02147]
* ATP6V1C2 (120231137): V-type proton ATPase subunit C 2 isoform X1 [K02148]
* ATP6V1C1 (120232873): V-type proton ATPase subunit C 1 [K02148]
* 120235560: V-type H+-transporting ATPase subunit D [K02149]
* ATP6V1D (120237421): V-type proton ATPase subunit D [K02149]
* ATP6V1E2 (120241028): V-type proton ATPase subunit E 2 [K02150]
* ATP6V1E1 (120243760): V-type proton ATPase subunit E 1 [K02150]
* ATP6V1F (120239438): V-type proton ATPase subunit F [K02151]
* ATP6V1G3 (120220012): V-type proton ATPase subunit G 3 [K02152]
* ATP6V1G2 (120221915): V-type proton ATPase subunit G 2 isoform X1 [K02152]
* ATP6V1G1 (120236984): V-type proton ATPase subunit G 1 [K02152]
* 120242958: V-type H+-transporting ATPase subunit G [K02152]
* ATP6V0E1 (120234094): V-type proton ATPase subunit e 1 [K02153]
* ATP6V0E2 (120246428): V-type proton ATPase subunit e 2 [K02153]
* ATP6V0A4 (120232981): V-type proton ATPase 116 kDa subunit a [K02154]
* ATP6V0A2 (120233319): V-type proton ATPase 116 kDa subunit a2 [K02154]
* TCIRG1 (120233910): V-type proton ATPase 116 kDa subunit a3 [K02154]
* ATP6V0A1 (120248437): V-type proton ATPase 116 kDa subunit a1 isoform X1 [K02154]
* ATP6V0C (120241589): V-type proton ATPase 16 kDa proteolipid subunit [K02155]
* SLC4A1 (120222902): band 3 anion transport protein [K06573]
* SLC12A7 (120235616): solute carrier family 12 (potassium/chloride transporter), member 7 [K13627]
* CA2 (120246136): carbonic anhydrase 2 [K18245; EC 4.2.1.1]
